Lipoprotein biosynthesis (N-acyl transfer) in Sphingomonas parva (ex Maeng et al. 2020)

Class: Protein modification. Proteins placed by automatic annotation (unreviewed entries).

Member: apolipoprotein N-acyltransferase (EC 2.3.1.269). Genes: lnt (E2493_10775, A0A4Y8ZQM3)
  N-terminal S-1,2-diacyl-sn-glyceryl-L-cysteinyl-[lipoprotein] + a glycerophospholipid = N-acyl-S-1,2-diacyl-sn-glyceryl-L-cysteinyl-[lipoprotein] + a 2-acyl-sn-glycero-3-phospholipid + H(+) [RHEA:48228]
